Pathway: Butanoate metabolism - Vibrio cyclitrophicus
KEGG pathway vcc00650
Organism: Vibrio cyclitrophicus (Prokaryotes > Bacteria > other Gammaproteobacteria > Vibrio)
Derived from the reference map by orthology, which does not show that the pathway is active here.
Class: Metabolism > Carbohydrate metabolism

Reactions:
* Acetyl-CoA <=> Acetoacetyl-CoA. 2 Acetyl-CoA <=> CoA + Acetoacetyl-CoA (R00238, EC 2.3.1.9). Catalysed by acetyl-CoA C-acetyltransferase: FAZ90_20995.
* Succinate semialdehyde => Succinate. Succinate semialdehyde + NAD+ + H2O <=> Succinate + NADH + H+ (R00713, EC 1.2.1.16). Catalysed by succinate-semialdehyde dehydrogenase / glutarate-semialdehyde dehydrogenase: FAZ90_19605.
* Succinate semialdehyde => Succinate. Succinate semialdehyde + NADP+ + H2O <=> Succinate + NADPH + H+ (R00714, EC 1.2.1.16, 1.2.1.79). Catalysed by succinate-semialdehyde dehydrogenase / glutarate-semialdehyde dehydrogenase: FAZ90_19605.
* Acetoacetate => Acetoacetyl-CoA. ATP + Acetoacetate + CoA <=> AMP + Diphosphate + Acetoacetyl-CoA (R01357, EC 6.2.1.16). Catalysed by acetoacetyl-CoA synthetase: FAZ90_18065.
* Succinate <=> Fumarate. Quinone + Succinate <=> Hydroquinone + Fumarate (R02164, EC 1.3.5.1). Catalysed by succinate dehydrogenase flavoprotein subunit: sdhA (FAZ90_04355); succinate dehydrogenase iron-sulfur subunit: FAZ90_04360; succinate dehydrogenase cytochrome b subunit: sdhC (FAZ90_04345); succinate dehydrogenase membrane anchor subunit: sdhD (FAZ90_04350); succinate dehydrogenase flavoprotein subunit: frdA (FAZ90_13715); succinate dehydrogenase iron-sulfur subunit: FAZ90_13720; succinate dehydrogenase subunit C: frdC (FAZ90_13725); succinate dehydrogenase subunit D: frdD (FAZ90_13730).
* Pyruvate => Acetyl-CoA. Acetyl-CoA + Formate <=> CoA + Pyruvate (R00212, EC 2.3.1.54). Catalysed by formate C-acetyltransferase: pflB (FAZ90_05275).
* Pyruvate => (S)-2-Acetolactate. (S)-2-Acetolactate + CO2 <=> 2 Pyruvate (R00226, EC 2.2.1.6). Catalysed by acetolactate synthase I/II/III large subunit: FAZ90_15005, FAZ90_12980; acetolactate synthase I/III small subunit: ilvN (FAZ90_12975); acetolactate synthase II small subunit: ilvM (FAZ90_15010).
* Butanal => Butanoyl-CoA. Butanal + CoA + NAD+ <=> Butanoyl-CoA + NADH + H+ (R01172, EC 1.2.1.10). Catalysed by acetaldehyde dehydrogenase / alcohol dehydrogenase: adhE (FAZ90_04830).
* Crotonoyl-CoA => Butanoyl-CoA. Butanoyl-CoA + NAD+ <=> Crotonoyl-CoA + NADH + H+ (R01171, EC 1.3.1.44). Catalysed by enoyl-[acyl-carrier protein] reductase / trans-2-enoyl-CoA reductase (NAD+): FAZ90_22120, FAZ90_09115.
* Crotonoyl-CoA <=> (S)-3-Hydroxybutanoyl-CoA. (S)-3-Hydroxybutanoyl-CoA <=> Crotonoyl-CoA + H2O (R03026, EC 4.2.1.17). Catalysed by 3-hydroxyacyl-CoA dehydrogenase / enoyl-CoA hydratase / 3-hydroxybutyryl-CoA epimerase: fadJ (FAZ90_10685); 3-hydroxyacyl-CoA dehydrogenase / enoyl-CoA hydratase / 3-hydroxybutyryl-CoA epimerase / enoyl-CoA isomerase: fadB (FAZ90_00085).
* (S)-3-Hydroxybutanoyl-CoA <=> Acetoacetyl-CoA. (S)-3-Hydroxybutanoyl-CoA + NAD+ <=> Acetoacetyl-CoA + NADH + H+ (R01975, EC 1.1.1.35). Catalysed by 3-hydroxyacyl-CoA dehydrogenase / enoyl-CoA hydratase / 3-hydroxybutyryl-CoA epimerase: fadJ; 3-hydroxyacyl-CoA dehydrogenase / enoyl-CoA hydratase / 3-hydroxybutyryl-CoA epimerase / enoyl-CoA isomerase: fadB.
* (S)-3-Hydroxybutanoyl-CoA <=> (R)-3-Hydroxybutanoyl-CoA (R03276, EC 5.1.2.3). Catalysed by 3-hydroxyacyl-CoA dehydrogenase / enoyl-CoA hydratase / 3-hydroxybutyryl-CoA epimerase: fadJ; 3-hydroxyacyl-CoA dehydrogenase / enoyl-CoA hydratase / 3-hydroxybutyryl-CoA epimerase / enoyl-CoA isomerase: fadB.
* (R)-3-Hydroxybutanoyl-CoA <=> Acetoacetyl-CoA. (R)-3-Hydroxybutanoyl-CoA + NADP+ <=> Acetoacetyl-CoA + NADPH + H+ (R01977, EC 1.1.1.36). Catalysed by acetoacetyl-CoA reductase: FAZ90_20990.
* (R)-3-Hydroxybutanoyl-CoA <=> Poly-beta-hydroxybutyrate. n (R)-3-Hydroxybutanoyl-CoA <=> Poly-beta-hydroxybutyrate + n CoA (R04254, EC 2.3.1.304). Catalysed by poly[(R)-3-hydroxyalkanoate] polymerase subunit PhaC: phaC (FAZ90_21005).
* Glutaconyl-1-CoA => Crotonoyl-CoA. Glutaconyl-1-CoA <=> Crotonoyl-CoA + CO2 (R03028, EC 1.3.8.6, 7.2.4.5). Catalysed by carboxybiotin decarboxylase: FAZ90_02685.

Compounds on the reference map, across all species:
Pyruvate; Acetyl-CoA; L-Glutamate; 2-Oxoglutarate; Succinate; Succinyl-CoA; Fumarate; Methanol; Butanoyl-CoA; Acetoacetate; Acetone; Succinate semialdehyde; Butanoic acid; Acetoacetyl-CoA; 4-Aminobutanoate; (S)-3-Hydroxy-3-methylglutaryl-CoA; (R)-Malate; Diacetyl; (R)-Acetoin; Crotonoyl-CoA; 4-Hydroxybutanoic acid; (R)-3-Hydroxybutanoate; (S)-3-Hydroxybutanoyl-CoA; Maleic acid; Butanal; (S)-Acetoin; Propan-2-ol; Vinylacetyl-CoA; Glutaconyl-1-CoA; Butanoylphosphate; 2-Hydroxyglutarate; (R,R)-Butane-2,3-diol; (S,S)-Butane-2,3-diol; 2-Hydroxyglutaryl-CoA; (R)-3-Hydroxybutanoyl-CoA; (R)-3-((R)-3-Hydroxybutanoyloxy)butanoate; (S)-2-Acetolactate; 1-Butanol; Poly-beta-hydroxybutyrate; 3-Butynoate; 3-Butyn-1-al; 3-Butyn-1-ol; 4-Hydroxybutyryl-CoA; Methyl acetate; meso-2,3-Butanediol; Propane; Butane

Related pathways:
* Glycolysis / Gluconeogenesis; Citrate cycle (TCA cycle); Alanine, aspartate and glutamate metabolism; Arginine and proline metabolism; Pyruvate metabolism; Vitamin B6 metabolism
